One subsystem of Lactobacillus kimbladii strain Hma2 (Tjmoutinho/Lactobacillus), a genome-scale metabolic model of Lactobacillus kimbladii: 9 reactions and 8 genes.
The model file names no subsystems; reactions are grouped by the subsystem or pathway that their identifiers have in BiGG, VMH, KEGG or MetaCyc, so a group may be only a fragment of its pathway.

reaction | equation | compartment | EC | gene rule | PMID
sn-Glycero-3-phosphocholine glycerophosphohydrolase | H2O + Glycerophosphocholine => H+ + Glycerol-3-phosphate + Choline | cytosol | 3.1.4.2, 3.1.4.46 | 1218506_._3_._peg_._503 or 1218506_._3_._peg_._528 | -
sn-Glycerol-3-phosphate:oxygen 2-oxidoreductase | O2 + Glycerol-3-phosphate => H2O2 + Glycerone-phosphate | cytosol | 1.1.3.21 | 1218506_._3_._peg_._826 | -
sn-Glycerol-3-phosphate:NADP+ 2-oxidoreductase | NADP + Glycerol-3-phosphate <=> NADPH + H+ + Glycerone-phosphate | cytosol | 1.1.1.94 | 1218506_._3_._peg_._745 or 1218506_._3_._peg_._745 | -
sn-Glycerol-3-phosphate:NAD+ 2-oxidoreductase | NAD + Glycerol-3-phosphate <=> NADH + H+ + Glycerone-phosphate | cytosol | 1.1.1.8, 1.1.1.94 | 1218506_._3_._peg_._745 or 1218506_._3_._peg_._745 | -
sn-Glycero-3-phosphoethanolamine glycerophosphohydrolase | H2O + Glycerophosphoethanolamine <=> H+ + Glycerol-3-phosphate + Aminoethanol | cytosol | 3.1.4.2, 3.1.4.46 | 1218506_._3_._peg_._503 or 1218506_._3_._peg_._528 | -
CTP:sn-glycerol-3-phosphate cytidylyltransferase | CTP + Glycerol-3-phosphate <=> PPi + CDPglycerol | cytosol | 2.7.7.39 | 1218506_._3_._peg_._508 | -
ethanolamine ammonia-lyase (acetaldehyde-forming) | Aminoethanol <=> NH3 + Acetaldehyde | cytosol | 4.3.1.7 | 1218506_._3_._peg_._1947 | -
ATP:choline phosphotransferase | ATP + Choline <=> ADP + H+ + Phosphocholine | cytosol | 2.7.1.32 | 1218506_._3_._peg_._1039 | -
CTP:ethanolamine-phosphate cytidylyltransferase | CTP + Phosphoethanolamine <=> PPi + CDPethanolamine | cytosol | 2.7.7.14 | 1218506_._3_._peg_._1302 | -

Subsystem: Glycerophospholipid metabolism